Divinyl ether biosynthesis II (13-LOX)

Organism: Cajanus cajan
Source: Plant Reactome R-CCA-1119566; GO: ether biosynthetic process (GO:1901503)

Inferred computationally, by protein orthology, from the curated rice pathway; names of forms and residue numbers follow that pathway's proteins.

Parent pathway: Secondary metabolism

Steps:

Step 1. Lipoxygenase
Inputs: LINA + O2
Outputs: 13-HPOD
Compartment: cytosol
Where:
  LINA = linoleic acid
  13-HPOD = 13(S)-HPODE